Taurine and hypotaurine metabolism - Rickettsia akari
KEGG pathway rak00430
Organism: Rickettsia akari (Prokaryotes > Bacteria > Alphaproteobacteria > Rickettsia)
Projected from a reference pathway through KEGG orthologs, so not all of it need apply to this organism.
Class: Metabolism > Metabolism of other amino acids

## Phosphate acetyltransferase-acetate kinase pathway, acetyl-CoA => acetate (module M00579, complete in this genome)
(1) Acetyl-CoA <=> Acetyl phosphate. Acetyl-CoA + Orthophosphate <=> CoA + Acetyl phosphate (R00230, EC 2.3.1.8). Catalysed by phosphate acetyltransferase: A1C_00825.
(2) Acetyl phosphate <=> Acetate. ATP + Acetate <=> ADP + Acetyl phosphate (R00315, EC 2.7.2.1). Catalysed by acetate kinase: A1C_00830.

## Further reactions
* L-Glutamate => 2-Oxoglutarate. L-Glutamate + NAD+ + H2O <=> 2-Oxoglutarate + Ammonia + NADH + H+ (R00243, EC 1.4.1.2). Catalysed by glutamate dehydrogenase: A1C_05635.

## Modules complete in this genome
* Phosphate acetyltransferase-acetate kinase pathway, acetyl-CoA => acetate (M00579)
